A KEGG organism pathway
Organism: Poecilia mexicana (shortfin molly) (Eukaryotes > Animals > Fishes > other Teleostei)
Derived from the reference map by orthology, which does not show that the pathway is active here.

Interactions and regulation (reference wiring, genes placed by orthology):
  Key: -> activation, -| inhibition, => induced expression, =| repressed expression, --- binding, -+- dissociation, ..> indirect effect, -/- lost interaction, ... state change.
  tlr1 --- tlr18/tlr2
  tlr18/tlr2 -> rac1b group (rac1b, 106925835 [RAC1], 106925836 [RAC1], 106925837 [RAC1], 106925839 [RAC1]); the complex of myd88 + tollip + tirap
  rac1b group -> pik3cd group (pik3cd, pik3ca, pik3cb, pik3r2, pik3r3b, pik3r1, 106906548 [PIK3CA_B_D], 106920607 [PIK3CA_B_D], 106907915 [PIK3R1_2_3], 106919021 [PIK3R1_2_3], 106928883 [PIK3R1_2_3])
  pik3cd group -> akt1 group (akt1, akt3a, akt2, akt3b) (indirect effect)
  akt1 group -> nfkb1/rela (indirect effect)
  nfkb1/rela => tnfa; 106907688 [IL1B]; il12a group (il12a, il12ba, il12bb, il12b2, 106925686 [IL12A]); cxcl8a/cxcl19; 106904990 [CCL4]/106904991 [CCL4]
  myd88 -> fadd; the complex of irak1 + irak4
  fadd -> casp8 group (casp8, casp10, 106924079 [CASP8], 106934087 [CASP8])
  the complex of irak1 + irak4 -> traf6
  traf6 -> 106921645 [MAP3K7]; irf5
  106921645 [MAP3K7] -> ikbkb; map2k6/106920063 [MAP2K6]/106931279 [MAP2K6]; map2k4b/map2k4a/map2k7 (phosphorylation)
  ikbkb phosphorylates nfkbiaa/nfkbiab
  nfkbiaa/nfkbiab -| nfkb1/rela
  map2k4b/map2k4a/map2k7 phosphorylates mapk8a group (mapk8a, mapk10, mapk9, mapk8b)
  mapk8a group phosphorylates fosab group (fosab, fosaa, jun, june, 106920010 [FOS], 106919032 [JUN])
  fosab group => tnfa; 106907688 [IL1B]; il12a group; cxcl8a/cxcl19; 106904990 [CCL4]/106904991 [CCL4]
  map2k6/106920063 [MAP2K6]/106931279 [MAP2K6] phosphorylates mapk12a group (mapk12a, mapk13, mapk14b, mapk12b, mapk11, mapk14a, 106915443 [P38])
  mapk12a group -> fosab group
  irf5 => tnfa; 106907688 [IL1B]; il12a group; cxcl8a/cxcl19; 106921383 [IFNA] group (106921383 [IFNA], 106921384 [IFNA], 106921385 [IFNA], 106921387 [IFNA], 106921388 [IFNA], 106925204 [IFNA])
  irf5 is linked to 106904990 [CCL4]/106904991 [CCL4] (relation type not given)
  the complex of myd88 + tirap -> traf6
  tab1 --- tab2; 106921645 [MAP3K7]
  the complex of ikbkb + 106915153 [IKBKA]/106915993 [IKBKA] + ikbkg -> nfkb1
  tlr5a -> myd88
  ripk1l -| traf6
  map2k1/map2k2a phosphorylates mapk3/mapk1
  mapk3/mapk1 -> fosab group
  tlr3 -> ticam1/106916463 [TRIF]
  ticam1/106916463 [TRIF] -> traf3; the complex of traf6 + ripk1l
  the complex of traf6 + ripk1l -> 106921645 [MAP3K7]
  traf3 -> the complex of tbk1 + ikbke
  the complex of tbk1 + ikbke -> irf7; irf3/106907697 [IRF3] (phosphorylation)
  irf7 => 106921383 [IFNA] group
  irf3/106907697 [IRF3] => cd40/ltbr; cd86; 106933787 [CXCL11]; 106915143 [CXCL9]/106917625 [CXCL9]
  tlr9/tlr7/106919862 [TLR8] --- myd88
  myd88 -> irak1
  irak4 --- traf6
  irak4 -> irak1 (phosphorylation)
  irak1 -> irf7 (phosphorylation)
  traf6 -> irf7 (phosphorylation)
  106915153 [IKBKA]/106915993 [IKBKA] phosphorylates irf7
  106921383 [IFNA] group -> 106904584 [IFNAR2]/106904588 [IFNAR2]
  106904584 [IFNAR2]/106904588 [IFNAR2] -> jak1; tyk2
  tyk2 -> the complex of irf9 + stat2/106909628 [STAT2] + stat1a/106907676 [STAT1]
  the complex of irf9 + stat2/106909628 [STAT2] + stat1a/106907676 [STAT1] => 106933787 [CXCL11]
  jak1 -> the complex of irf9 + stat2/106909628 [STAT2] + stat1a/106907676 [STAT1]
  stat1a/106907676 [STAT1] => 106915143 [CXCL9]/106917625 [CXCL9]

Genes:
  mapk12a (106903247): mitogen-activated protein kinase 12-like [K04441; EC 2.7.11.24]
  tab2 (106904317): TGF-beta-activated kinase 1 and MAP3K7-binding protein 2 isoform X1 [K04404]
  nfkbiaa (106904394): NF-kappa-B inhibitor alpha-like [K04734]
  106904584: interferon receptor 2 [K05131]
  106904588: interferon receptor 2 [K05131]
  cxcl8a (106904819): interleukin 8 [K10030]
  106904990: C-C motif chemokine 4 [K12964]
  106904991: C-C motif chemokine 4 [K12964]
  irf7 (106905741): interferon regulatory factor 7 isoform X1 [K09447]
  irf3 (106906108): interferon regulatory factor 3-like isoform X1 [K05411]
  106906548: phosphatidylinositol 4,5-bisphosphate 3-kinase catalytic subunit alpha isoform-like [K00922; EC 2.7.1.153]
  il12ba (106906948): interleukin 12B [K05425]
  mapk3 (106906981): mitogen-activated protein kinase 1-like [K04371; EC 2.7.11.24]
  traf6 (106907132): TNF receptor-associated factor 6 [K03175; EC 2.3.2.27]
  rela (106907458): transcription factor p65-like [K04735]
  106907676: signal transducer and activator of transcription 1-like isoform X1 [K11220]
  106907688: interleukin 1 beta [K04519]
  106907697: interferon regulatory factor 3-like [K05411]
  ikbkg (106907785): NF-kappa-B essential modulator isoform X1 [K07210]
  tlr5a (106907834): toll-like receptor 5 isoform X1 [K10168]
  mapk13 (106907848): mitogen-activated protein kinase 13-like [K04441; EC 2.7.11.24]
  106907915: phosphoinositide-3-kinase regulatory subunit alpha/beta/delta [K02649]
  pik3r2 (106908122): phosphoinositide-3-kinase regulatory subunit alpha/beta/delta [K02649]
  tnfa (106908735): tumor necrosis factor superfamily, member 2 [K03156]
  il12a (106909014): interleukin 12A [K05406]
  106909628: signal transducer and activator of transcription 1-alpha/beta-like [K11221]
  irak1 (106909765): interleukin-1 receptor-associated kinase 1 isoform X1 [K04730; EC 2.7.11.1]
  irak4 (106909806): interleukin-1 receptor-associated kinase 4-like [K04733; EC 2.7.11.1]
  stat1a (106909973): signal transducer and activator of transcription 1-alpha/beta isoform X1 [K11220]
  pik3r3b (106910271): phosphoinositide-3-kinase regulatory subunit alpha/beta/delta [K02649]
  fadd (106912590): FAS-associated death domain protein isoform X1 [K02373]
  cd40 (106913056): tumor necrosis factor receptor superfamily member 5-like [K03160]
  akt1 (106913936): RAC-alpha serine/threonine-protein kinase [K04456; EC 2.7.11.1]
  mapk8a (106915127): mitogen-activated protein kinase 8-like isoform X1 [K04440; EC 2.7.11.24]
  106915143: C-X-C motif chemokine 9 [K05416]
  106915153: inhibitor of nuclear factor kappa-B kinase subunit alpha-like [K04467; EC 2.7.11.10]
  106915443: mitogen-activated protein kinase 14A-like [K04441; EC 2.7.11.24]
  tyk2 (106915669): non-receptor tyrosine-protein kinase TYK2 [K11219; EC 2.7.10.2]
  map2k2a (106915816): dual specificity mitogen-activated protein kinase kinase 2 [K04369; EC 2.7.12.2]
  106915993: inhibitor of nuclear factor kappa-B kinase subunit alpha-like [K04467; EC 2.7.11.10]
  ticam1 (106916462): toll-like receptor adapter molecule 1 [K05842]
  106916463: toll-like receptor adapter molecule 1 [K05842]
  pik3r1 (106917051): phosphoinositide-3-kinase regulatory subunit alpha/beta/delta [K02649]
  tbk1 (106917087): serine/threonine-protein kinase TBK1 [K05410; EC 2.7.11.10]
  pik3cd (106917126): phosphatidylinositol 4,5-bisphosphate 3-kinase catalytic subunit delta isoform isoform X1 [K00922; EC 2.7.1.153]
  il12bb (106917165): interleukin 12B [K05425]
  map2k7 (106917328): dual specificity mitogen-activated protein kinase kinase 7 isoform X1 [K04431; EC 2.7.12.2]
  mapk14b (106917396): mitogen-activated protein kinase 14A isoform X1 [K04441; EC 2.7.11.24]
  cxcl19 (106917623): interleukin 8 [K10030]
  106917625: C-X-C motif chemokine 9 [K05416]
  mapk10 (106917997): mitogen-activated protein kinase 10 isoform X1 [K04440; EC 2.7.11.24]
  cd86 (106918007): butyrophilin subfamily 1 member A1-like isoform X1 [K05413]
  106919021: phosphoinositide-3-kinase regulatory subunit alpha/beta/delta [K02649]
  106919032: transcription factor AP-1-like [K04448]
  mapk1 (106919524): mitogen-activated protein kinase 1 [K04371; EC 2.7.11.24]
  106919862: toll-like receptor 8 [K10170]
  106920010: proto-oncogene c-Fos-like isoform X1 [K04379]
  fosab (106920011): proto-oncogene c-Fos-like [K04379]
  106920063: dual specificity mitogen-activated protein kinase kinase 6-like [K04433; EC 2.7.12.2]
  bpifcl (106920256): lipopolysaccharide-binding protein [K05399]
  tlr1 (106920307): toll-like receptor 1 [K05398]
  ctsk (106920373): cathepsin K-like [K01371; EC 3.4.22.38]
  tlr18 (106920377): toll-like receptor 2 type-2 isoform X1 [K10159]
  106920607: phosphatidylinositol 4,5-bisphosphate 3-kinase catalytic subunit alpha isoform [K00922; EC 2.7.1.153]
  jun (106920852): transcription factor AP-1 [K04448]
  mapk9 (106920878): mitogen-activated protein kinase 9-like isoform X1 [K04440; EC 2.7.11.24]
  myd88 (106921037): myeloid differentiation primary response protein MyD88 [K04729]
  jak1 (106921188): tyrosine-protein kinase JAK1 [K11217; EC 2.7.10.2]
  ltbr (106921382): tumor necrosis factor receptor superfamily member 3 [K03160]
  106921383: interferon alpha [K05414]
  106921384: interferon alpha [K05414]
  106921385: interferon alpha [K05414]
  106921387: interferon alpha [K05414]
  106921388: interferon alpha [K05414]
  106921645: mitogen-activated protein kinase kinase kinase 7-like isoform X1 [K04427; EC 2.7.11.25]
  ikbkb (106921755): inhibitor of nuclear factor kappa-B kinase subunit beta [K07209; EC 2.7.11.10]
  map2k6 (106922419): dual specificity mitogen-activated protein kinase kinase 6 [K04433; EC 2.7.12.2]
  mapk12b (106922726): mitogen-activated protein kinase 12-like isoform X1 [K04441; EC 2.7.11.24]
  mapk11 (106922728): mitogen-activated protein kinase 11-like [K04441; EC 2.7.11.24]
  nfkb1 (106922882): LOW QUALITY PROTEIN: nuclear factor NF-kappa-B p105 subunit [K02580]
  nfkbiab (106922947): NF-kappa-B inhibitor alpha [K04734]
  fosaa (106923538): proto-oncogene c-Fos-like isoform X1 [K04379]
  tab1 (106923896): TGF-beta-activated kinase 1 and MAP3K7-binding protein 1 isoform X1 [K04403]
  casp8 (106924075): caspase-8-like [K04398; EC 3.4.22.61]
  106924079: caspase-8-like isoform X1 [K04398; EC 3.4.22.61]
  tlr2 (106924268): toll-like receptor 2 isoform X1 [K10159]
  mapk8b (106924329): mitogen-activated protein kinase 8 isoform X1 [K04440; EC 2.7.11.24]
  stat2 (106924395): signal transducer and activator of transcription 1-alpha/beta-like [K11221]
  june (106924591): transcription factor jun-D-like [K04448]
  map2k4b (106924851): dual specificity mitogen-activated protein kinase kinase 4-like isoform X1 [K04430; EC 2.7.12.2]
  map2k1 (106924888): dual specificity mitogen-activated protein kinase kinase 1 [K04368; EC 2.7.12.2]
  106925204: interferon alpha [K05414]
  106925686: interleukin 12A [K05406]
  106925835: Ras-related C3 botulinum toxin substrate 1 [K04392]
  106925836: Ras-related C3 botulinum toxin substrate 1 [K04392]
  106925837: Ras-related C3 botulinum toxin substrate 1 [K04392]
  106925839: Ras-related C3 botulinum toxin substrate 1 [K04392]
  ripk1l (106925927): receptor-interacting serine/threonine-protein kinase 1 [K02861; EC 2.7.11.1]
  casp10 (106926427): caspase-8-like isoform X1 [K04398; EC 3.4.22.61]
  il12b2 (106926612): interleukin 12B [K05425]
  map2k4a (106927114): dual specificity mitogen-activated protein kinase kinase 4 isoform X1 [K04430; EC 2.7.12.2]
  akt3a (106927524): RAC-gamma serine/threonine-protein kinase [K04456; EC 2.7.11.1]
  rac1b (106928254): Ras-related C3 botulinum toxin substrate 1 [K04392]
  106928883: phosphoinositide-3-kinase regulatory subunit alpha/beta/delta [K02649]
  pik3ca (106928990): phosphatidylinositol 4,5-bisphosphate 3-kinase catalytic subunit alpha isoform-like [K00922; EC 2.7.1.153]
  tlr9 (106930118): toll-like receptor 7 [K05404]
  pik3cb (106930552): phosphatidylinositol 4,5-bisphosphate 3-kinase catalytic subunit beta isoform [K00922; EC 2.7.1.153]
  tollip (106930662): toll-interacting protein [K05402]
  106931279: dual specificity mitogen-activated protein kinase kinase 6 [K04433; EC 2.7.12.2]
  mapk14a (106931374): mitogen-activated protein kinase 14A-like [K04441; EC 2.7.11.24]
  irf5 (106931755): interferon regulatory factor 5 isoform X1 [K09446]
  tlr3 (106931968): toll-like receptor 3 [K05401]
  akt2 (106932106): RAC-beta serine/threonine-protein kinase [K04456; EC 2.7.11.1]
  ctss1 (106932691): cathepsin L1-like [K01371; EC 3.4.22.38]
  traf3 (106933555): TNF receptor-associated factor 3 isoform X1 [K03174]
  akt3b (106933633): RAC-gamma serine/threonine-protein kinase-like isoform X1 [K04456; EC 2.7.11.1]
  irak4 (106933748): interleukin-1 receptor-associated kinase 4 [K04733; EC 2.7.11.1]
  106933787: C-X-C motif chemokine 11 [K12672]
  irf9 (106933879): interferon regulatory factor 9 [K04693]
  ikbke (106933981): inhibitor of nuclear factor kappa-B kinase subunit epsilon [K07211; EC 2.7.11.10]
  106934087: uncharacterized protein LOC106934087 [K04398; EC 3.4.22.61]
  tirap (106934185): toll/interleukin-1 receptor domain-containing adapter protein [K05403]
  tlr7 (106934214): toll-like receptor 7 [K05404]

This pathway is Toll-like receptor signaling pathway - Poecilia mexicana (shortfin molly).
KEGG pathway pmei04620
Class: Organismal Systems > Immune system

Specific families of pattern recognition receptors are responsible for detecting microbial pathogens and generating innate immune responses. Toll-like receptors (TLRs) are membrane-bound receptors identified as homologs of Toll in Drosophila. Mammalian TLRs are expressed on innate immune cells, such as macrophages and dendritic cells, and respond to the membrane components of Gram-positive or Gram-negative bacteria. Pathogen recognition by TLRs provokes rapid activation of innate immunity by inducing production of proinflammatory cytokines and upregulation of costimulatory molecules. TLR signaling pathways are separated into two groups: a MyD88-dependent pathway that leads to the production of proinflammatory cytokines with quick activation of NF-{kappa}B and MAPK, and a MyD88-independent pathway associated with the induction of IFN-beta and IFN-inducible genes, and maturation of dendritic cells with slow activation of NF-{kappa}B and MAPK.

Related pathways:
  MAPK signaling pathway; Cytokine-cytokine receptor interaction; Ubiquitin mediated proteolysis; Apoptosis
